A KEGG organism pathway
Organism: Candidatus Nitrosotenuis sp. DW1 (Prokaryotes > Archaea > Nitrososphaerota > Nitrosotenuis)
Genes are placed on KEGG's reference pathway by orthology. The organism may not use every step.

## Reactions
* L-Tyrosine <=> 3-(4-Hydroxyphenyl)pyruvate. L-Tyrosine + 2-Oxoglutarate <=> 3-(4-Hydroxyphenyl)pyruvate + L-Glutamate (R00734, EC 2.6.1.1, 2.6.1.9). Catalysed by aspartate aminotransferase: DSQ19_02795; histidinol-phosphate aminotransferase: hisC (DSQ19_01420).
* Prephenate => 3-(4-Hydroxyphenyl)pyruvate. Prephenate + NAD+ <=> 3-(4-Hydroxyphenyl)pyruvate + CO2 + NADH + H+ (R01728, EC 1.3.1.12). Catalysed by prephenate dehydrogenase: DSQ19_02790, DSQ19_07535.

The pathway described above: Novobiocin biosynthesis - Candidatus Nitrosotenuis sp. DW1
KEGG pathway niu00401
Class: Metabolism > Biosynthesis of other secondary metabolites
